A KEGG organism pathway
Organism: Stutzerimonas stutzeri CCUG 29243 (Prokaryotes > Bacteria > other Gammaproteobacteria > Stutzerimonas)
Derived from the reference map by orthology, which does not show that the pathway is active here.

Reaction sequence 1:
1. L-Valine <=> 3-Methyl-2-oxobutanoic acid. L-Valine + 2-Oxoglutarate <=> 3-Methyl-2-oxobutanoic acid + L-Glutamate (R01214, EC 2.6.1.42). Catalysed by branched-chain amino acid aminotransferase: A458_02210.
2. 3-Methyl-2-oxobutanoic acid => 2-Dehydropantoate. 5,10-Methylenetetrahydrofolate + 3-Methyl-2-oxobutanoic acid + H2O <=> Tetrahydrofolate + 2-Dehydropantoate (R01226, EC 2.1.2.11). Catalysed by 3-methyl-2-oxobutanoate hydroxymethyltransferase: A458_04205.
3. 2-Dehydropantoate <=> (R)-Pantoate. (R)-Pantoate + NADP+ <=> 2-Dehydropantoate + NADPH + H+ (R02472, EC 1.1.1.169). Catalysed by 2-dehydropantoate 2-reductase: A458_04890, A458_10675.
4. New starting compound: L-Aspartate => beta-Alanine. L-Aspartate <=> beta-Alanine + CO2 (R00489, EC 4.1.1.11). Catalysed by aspartate 1-decarboxylase: A458_04195.
5. (R)-Pantoate + beta-Alanine => Pantothenate. ATP + (R)-Pantoate + beta-Alanine <=> AMP + Diphosphate + Pantothenate (R02473, EC 6.3.2.1). Catalysed by pantoate--beta-alanine ligase: panC (A458_04200).

Reaction sequence 2:
1. Pantothenate => D-4'-Phosphopantothenate. ATP + Pantothenate <=> ADP + D-4'-Phosphopantothenate (R03018, EC 2.7.1.33). Catalysed by type III pantothenate kinase: A458_18170.
2. D-4'-Phosphopantothenate => (R)-4'-Phosphopantothenoyl-L-cysteine. CTP + D-4'-Phosphopantothenate + L-Cysteine <=> CMP + Diphosphate + (R)-4'-Phosphopantothenoyl-L-cysteine (R04231, EC 6.3.2.5). Catalysed by phosphopantothenoylcysteine decarboxylase / phosphopantothenate---cysteine ligase: A458_19035.
3. (R)-4'-Phosphopantothenoyl-L-cysteine => Pantetheine 4'-phosphate. (R)-4'-Phosphopantothenoyl-L-cysteine <=> Pantetheine 4'-phosphate + CO2 (R03269, EC 4.1.1.36). Catalysed by phosphopantothenoylcysteine decarboxylase / phosphopantothenate---cysteine ligase: A458_19035.
4. Pantetheine 4'-phosphate <=> Dephospho-CoA. ATP + Pantetheine 4'-phosphate <=> Diphosphate + Dephospho-CoA (R03035, EC 2.7.7.3). Catalysed by pantetheine-phosphate adenylyltransferase: coaD (A458_01290).
5. Dephospho-CoA => CoA. ATP + Dephospho-CoA <=> ADP + CoA (R00130, EC 2.7.1.24). Catalysed by dephospho-CoA kinase: coaE (A458_16455).

Further reactions:
  Pantetheine 4'-phosphate <=> Dephospho-CoA. Dephospho-CoA + H2O <=> Pantetheine 4'-phosphate + AMP (R03036, EC 3.6.1.9). Catalysed by nucleoside triphosphate diphosphatase: mazG (A458_09000).
  CoA + Apo-[acyl-carrier protein] => Acyl-carrier protein + Adenosine 3',5'-bisphosphate. CoA + Apo-[acyl-carrier protein] <=> Adenosine 3',5'-bisphosphate + Acyl-carrier protein (R01625, EC 2.7.8.7). Catalysed by enterobactin synthetase component D / holo-[acyl-carrier protein] synthase: A458_13300.
  Acyl-carrier protein => Pantetheine 4'-phosphate + Apo-[acyl-carrier protein]. Acyl-carrier protein + H2O <=> Pantetheine 4'-phosphate + Apo-[acyl-carrier protein] (R01623, EC 3.1.4.14). Catalysed by acyl carrier protein phosphodiesterase: A458_16055.
  Pyruvate => (S)-2-Acetolactate. (S)-2-Acetolactate + CO2 <=> 2 Pyruvate (R00226, EC 2.2.1.6). Catalysed by acetolactate synthase I/II/III large subunit: A458_04390; acetolactate synthase I/III small subunit: ilvH (A458_04395).
  (S)-2-Acetolactate => (R)-2,3-Dihydroxy-3-methylbutanoate. (R)-2,3-Dihydroxy-3-methylbutanoate + NADP+ <=> (S)-2-Acetolactate + NADPH + H+ (R04439, EC 1.1.1.86). Catalysed by ketol-acid reductoisomerase: A458_04400.
  (R)-2,3-Dihydroxy-3-methylbutanoate => 3-Methyl-2-oxobutanoic acid. (R)-2,3-Dihydroxy-3-methylbutanoate <=> 3-Methyl-2-oxobutanoic acid + H2O (R04441, EC 4.2.1.9). Catalysed by dihydroxy-acid dehydratase: A458_01240.
  Pantetheine => Pantetheine 4'-phosphate. ATP + Pantetheine <=> ADP + Pantetheine 4'-phosphate (R02971, EC 2.7.1.33). Catalysed by type III pantothenate kinase: A458_18170.
  N-((R)-Pantothenoyl)-L-cysteine => (R)-4'-Phosphopantothenoyl-L-cysteine. ATP + N-((R)-Pantothenoyl)-L-cysteine <=> ADP + (R)-4'-Phosphopantothenoyl-L-cysteine (R04391, EC 2.7.1.33). Catalysed by type III pantothenate kinase: A458_18170.

Other genes on the map:
  /: holo-[acyl-carrier protein] synthase [EC:6.3.2.14 2.7.8.7]

Name of this pathway: Pantothenate and CoA biosynthesis - Stutzerimonas stutzeri CCUG 29243
KEGG pathway psc00770
Class: Metabolism > Metabolism of cofactors and vitamins

Modules complete in this genome:
  Valine/isoleucine biosynthesis, pyruvate => valine / 2-oxobutanoate => isoleucine (M00019)
  Pantothenate biosynthesis, valine/L-aspartate => pantothenate (M00119)
  Coenzyme A biosynthesis, pantothenate => CoA (M00120)
